# Taurine and hypotaurine metabolism - Desulfotalea psychrophila
KEGG pathway dps00430
Organism: Desulfotalea psychrophila (Prokaryotes > Bacteria > Thermodesulfobacteriota > Desulfotalea)
Projected from a reference pathway through KEGG orthologs, so not all of it need apply to this organism.
Class: Metabolism > Metabolism of other amino acids

[Phosphate acetyltransferase-acetate kinase pathway, acetyl-CoA => acetate (module M00579, complete in this genome)]
1) Acetyl-CoA <=> Acetyl phosphate. Acetyl-CoA + Orthophosphate <=> CoA + Acetyl phosphate (R00230, EC 2.3.1.8). Catalysed by phosphate acetyltransferase: DP0558.
2) Acetyl phosphate <=> Acetate. ATP + Acetate <=> ADP + Acetyl phosphate (R00315, EC 2.7.2.1). Catalysed by acetate kinase: DP0559.

[Further reactions]
* L-Cysteate => Taurine. L-Cysteate <=> Taurine + CO2 (R01682, EC 4.1.1.15). Catalysed by glutamate decarboxylase: glutamate decarboxylase (DP0385).
* Sulfoacetaldehyde => Acetyl phosphate + Sulfite. Sulfoacetaldehyde + Orthophosphate <=> Acetyl phosphate + Sulfite (R05651, EC 2.3.3.15). Catalysed by sulfoacetaldehyde acetyltransferase: DP0872.
* Sulfoacetaldehyde => 2-Hydroxyethanesulfonate. 2-Hydroxyethanesulfonate + NAD+ <=> Sulfoacetaldehyde + NADH + H+ (R13009, EC 1.1.1.433). Catalysed by sulfoacetaldehyde reductase (NADH): DP0542, DP0546.
* 2-Hydroxyethanesulfonate => Acetaldehyde. 2-Hydroxyethanesulfonate <=> Acetaldehyde + Sulfite (R12763, EC 4.4.1.38). Catalysed by isethionate sulfite-lyase: formate acetyltransferase (DP3027); isethionate sulfite-lyase activating enzyme: pflC (DP3026).
* Taurine + Pyruvate <=> Sulfoacetaldehyde + L-Alanine (R05652, EC 2.6.1.77). Catalysed by taurine-pyruvate aminotransferase: DP0541, DP0545.
* L-Alanine <=> Pyruvate. L-Alanine + NAD+ + H2O <=> Pyruvate + Ammonia + NADH + H+ (R00396, EC 1.4.1.1). Catalysed by alanine dehydrogenase: DP0540, DP0544, DP1432.
* 3-Sulfino-L-alanine => Hypotaurine. 3-Sulfino-L-alanine <=> Hypotaurine + CO2 (R02466, EC 4.1.1.15). Catalysed by glutamate decarboxylase: glutamate decarboxylase.

[Modules complete in this genome]
* Phosphate acetyltransferase-acetate kinase pathway, acetyl-CoA => acetate (M00579)
